Succinyl-CoA degradation in Brenthis ino

Class: Ketone metabolism. Proteins placed by automatic annotation (unreviewed entries).

Other members. Genes: BINO364_LOCUS13960 (A0A8J9UZT7)
